KBase model GCF_000024625.1: Glycolysis / Gluconeogenesis
Organism: Methanocaldococcus vulcanius M7
13 reactions and 14 genes.
The model file names no subsystems; reactions are grouped by the subsystem or pathway that their identifiers have in BiGG, VMH, KEGG or MetaCyc, so a group may be only a fragment of its pathway.

1. ATP:pyruvate 2-O-phosphotransferase, EC 2.7.1.40
   ATP + Pyruvate ⇌ ADP + Phosphoenolpyruvate + H+  (cytosol)
   Genes: pyk

2. 2-phospho-D-glycerate hydro-lyase (phosphoenolpyruvate-forming), EC 4.2.1.11
   2-Phospho-D-glycerate ⇌ H2O + Phosphoenolpyruvate  (cytosol)
   Genes: METVU_RS08065 and eno

3. glycogen synthase (ADPGlc), EC 2.4.1.21
   ADPglucose + glycogen(n-1) ⇌ ADP + Glycogen  (cytosol)
   Genes: METVU_RS03835

4. 2-Phospho-D-glycerate 2,3-phosphomutase, EC 5.4.2.1, 5.4.2.11, 5.4.2.12
   2-Phospho-D-glycerate ⇌ 3-Phosphoglycerate  (cytosol)
   Genes: apgM and METVU_RS03810

5. D-glyceraldehyde-3-phosphate:ferredoxin oxidoreductase, EC 1.2.7.5, 1.2.7.6
   H2O + Glyceraldehyde3-phosphate + Oxidizedferredoxin ⇌ 3 H+ + 3-Phosphoglycerate + Reducedferredoxin  (cytosol)
   Genes: METVU_RS07460

6. ATP:3-phospho-D-glycerate 1-phosphotransferase, EC 2.7.2.3
   ATP + 3-Phosphoglycerate ⇌ ADP + 1,3-Bisphospho-D-glycerate  (cytosol)
   Genes: METVU_RS02680

7. D-Glyceraldehyde-3-phosphate:NAD+ oxidoreductase(phosphorylating), EC 1.2.1.12, 1.2.1.59
   NAD + Phosphate + Glyceraldehyde3-phosphate ⇌ NADH + H+ + 1,3-Bisphospho-D-glycerate  (cytosol)
   Genes: METVU_RS01925

8. D-Glyceraldehyde-3-phosphate:NADP+ oxidoreductase(phosphorylating), EC 1.2.1.13, 1.2.1.59
   NADPH + H+ + 1,3-Bisphospho-D-glycerate → NADP + Phosphate + Glyceraldehyde3-phosphate  (cytosol)
   Genes: METVU_RS01925

9. D-glyceraldehyde-3-phosphate aldose-ketose-isomerase, EC 5.3.1.1
   Glyceraldehyde3-phosphate ⇌ Glycerone-phosphate  (cytosol)
   Genes: tpiA

10. pyruvate:thiamin diphosphate acetaldehydetransferase (decarboxylating), EC 1.2.4.1, 2.2.1.6, 4.1.1.1
   Pyruvate + TPP + H+ → CO2 + 2-Hydroxyethyl-ThPP  (cytosol)
   Genes: METVU_RS06835 and ilvN

11. alpha-D-Glucose 1-phosphate 1,6-phosphomutase, EC 5.4.2.2, 5.4.2.5
   Glucose-1-phosphate ⇌ D-glucose-6-phosphate  (cytosol)
   Genes: glmM

12. alpha-D-Glucose 6-phosphate ketol-isomerase, EC 5.1.3.15, 5.3.1.9
   D-glucose-6-phosphate ⇌ beta-D-Glucose 6-phosphate  (cytosol)
   Genes: pgi

13. beta-D-Glucose 6-phosphate ketol-isomerase, EC 5.3.1.9
   beta-D-Glucose 6-phosphate ⇌ D-fructose-6-phosphate  (cytosol)
   Genes: pgi

Genes: METVU_RS07460, pyk, METVU_RS01925, pgi, tpiA, METVU_RS03835, METVU_RS02680, apgM, METVU_RS03810, METVU_RS06835, ilvN, METVU_RS08065, eno, glmM